One subsystem of Gut microbiome atlas model msp_0724, a genome-scale metabolic model of unclassified Sutterellaceae (metagenomic species pangenome msp_0724): 6 reactions.
The model file names no subsystems; reactions are grouped by the subsystem or pathway that their identifiers have in BiGG, VMH, KEGG or MetaCyc, so a group may be only a fragment of its pathway.

reaction | equation | compartment | EC | gene rule | PMID
Isocitrate:NADP+ oxidoreductase (decarboxylating) | NADP + Isocitrate -> NADPH + CO2 + 2-Oxoglutarate | cytosol | 1.1.1.42 | - | -
glutathione hydralase (periplasmic) | H2O + GSH <-> L-Glutamate + Cys-Gly | cytosol | 2.3.2.2, 3.4.11.4 | - | -
L-Glutamate:L-cysteine gamma-ligase (ADP-forming) | ATP + L-Glutamate + L-Cysteine -> ADP + Phosphate + H+ + gamma-Glutamylcysteine | cytosol | 6.3.2.2 | - | -
membrane alanyl aminopeptidase | H2O + Cys-Gly <-> Glycine + L-Cysteine | cytosol | 3.4.11.2, 3.4.11.1, 3.4.11.23, 3.4.13.3 | - | -
2'-deoxyribonucleoside-diphosphate:tryparedoxin-disulfide | H2O + 2'-Deoxyribonucleoside diphosphate + Tryparedoxin disulfide -> 2 H+ + Ribonucleoside diphosphate + Tryparedoxin | cytosol | 1.17.4.1 | - | -
2'-deoxyribonucleoside-diphosphate:trypanothione-disulfide | TSH + Ribonucleoside diphosphate -> H2O + TSST + 2'-Deoxyribonucleoside diphosphate | cytosol | 1.17.4.1 | - | -

Subsystem: Glutathione metabolism